Organism: Cedecea lapagei. Proteins placed by automatic annotation (unreviewed entries).

Member: acyl phosphate:glycerol-3-phosphate acyltransferase (EC 2.3.1.275). Genes: plsY (NCTC11466_03970, A0A447V719)
  an acyl phosphate + sn-glycerol 3-phosphate = a 1-acyl-sn-glycero-3-phosphate + phosphate [RHEA:34075]
Member: phosphate acyltransferase (EC 2.3.1.274). Genes: plsX (NCTC11466_02807, A0A447V3X6)
  a fatty acyl-[ACP] + phosphate = an acyl phosphate + holo-[ACP] [RHEA:42292]

Pathway: phospholipid metabolism (lipid metabolism) in Cedecea lapagei.
